# Arginine biosynthesis - Peptacetobacter hiranonis
KEGG pathway phx00220
Organism: Peptacetobacter hiranonis (Prokaryotes > Bacteria > Clostridia > Peptacetobacter)
Projected from a reference pathway through KEGG orthologs, so not all of it need apply to this organism.
Class: Metabolism > Amino acid metabolism

## Ornithine-ammonia cycle (module M00978, partly present)
(1) Ammonia => L-Glutamine. ATP + L-Glutamate + Ammonia <=> ADP + Orthophosphate + L-Glutamine (R00253, EC 6.3.1.2). Catalysed by glutamine synthetase: glnA (KGNDJEFE_01464).
(2) L-Glutamine => Carbamoyl phosphate. 2 ATP + L-Glutamine + HCO3- + H2O <=> 2 ADP + Orthophosphate + L-Glutamate + Carbamoyl phosphate (R00575, EC 6.3.5.5). Catalysed by carbamoyl-phosphate synthase large subunit: carB_1 (KGNDJEFE_00292), carB_2 (KGNDJEFE_02185); carbamoyl-phosphate synthase small subunit: carA_1 (KGNDJEFE_00291), carA_2 (KGNDJEFE_02186).
(3) Carbamoyl phosphate => L-Citrulline. Reaction R01398. No gene is listed for this step.
(4) L-Citrulline => N-(L-Arginino)succinate. ATP + L-Citrulline + L-Aspartate <=> AMP + Diphosphate + N-(L-Arginino)succinate (R01954, EC 6.3.4.5). Catalysed by argininosuccinate synthase: argG (KGNDJEFE_01450).
(5) N-(L-Arginino)succinate => L-Arginine. N-(L-Arginino)succinate <=> Fumarate + L-Arginine (R01086, EC 4.3.2.1). Catalysed by argininosuccinate lyase: argH (KGNDJEFE_01882).
(6) L-Arginine => CO2 + Ammonia. Reaction R13308. No gene is listed for this step.

## Further reactions
  L-Glutamate <=> Ammonia. L-Glutamate + NAD+ + H2O <=> 2-Oxoglutarate + Ammonia + NADH + H+ (R00243, EC 1.4.1.2). Catalysed by glutamate dehydrogenase: KGNDJEFE_00370.
  L-Glutamine => Ammonia. L-Glutamine + H2O <=> L-Glutamate + Ammonia (R00256, EC 6.3.5.5). Catalysed by carbamoyl-phosphate synthase large subunit: carB_1, carB_2; carbamoyl-phosphate synthase small subunit: carA_1, carA_2.
  2-Oxoglutarate => L-Glutamate. L-Aspartate + 2-Oxoglutarate <=> Oxaloacetate + L-Glutamate (R00355, EC 2.6.1.1). Catalysed by aspartate aminotransferase: KGNDJEFE_01469, KGNDJEFE_02351.
